Organism: Rattus norvegicus (translated from human by orthology)
Evidence: text mining, prediction, high-throughput screens or automatic expansion of pathway diagrams; not curated as such by hand

Text-mined or predicted regulation:
1. Transcription factors without a cited paper, each regulates transcription of [this gene product]: Egr1, Esr1, Fos, Foxa1, Gata3 [PAZAR, DoRothEA confidence D]; Gata2 [ENCODE-proximal, PAZAR, DoRothEA confidence D]

Target: A6K6G9
Identifier: A6K6G9